Pyridoxal 5'-phosphate salvage in Sinorhizobium alkalisoli

Class: Cofactor metabolism. Proteins placed by automatic annotation (unreviewed entries).

Sub-pathway: pyridoxal 5'-phosphate from pyridoxine 5'-phosphate
Step 1 of 1: pyridoxal 5'-phosphate synthase (EC 1.4.3.5). Genes: pdxH (A8M32_21215, A0A1E3V5W5)
  pyridoxine 5'-phosphate + O2 = pyridoxal 5'-phosphate + H2O2 [RHEA:15149]
  pyridoxamine 5'-phosphate + O2 + H2O = pyridoxal 5'-phosphate + H2O2 + NH4(+) [RHEA:15817]
